Glycogen biosynthesis in Acidaminobacter hydrogenoformans DSM 2784

Class: Glycan biosynthesis. Proteins placed by automatic annotation (unreviewed entries).

Member: glucose-1-phosphate adenylyltransferase (EC 2.7.7.27). Genes: glgC (SAMN03080599_01478, A0A1G5RYN3)
  alpha-D-glucose 1-phosphate + ATP + H(+) = ADP-alpha-D-glucose + diphosphate [RHEA:12120]
Member: starch synthase (EC 2.4.1.21). Genes: glgA (SAMN03080599_01476, A0A1G5RY52)
  [(1->4)-alpha-D-glucosyl](n) + ADP-alpha-D-glucose = [(1->4)-alpha-D-glucosyl](n+1) + ADP + H(+) [RHEA:18189]
